Galactose metabolism in Testicularia cyperi

Class: Carbohydrate metabolism. Proteins placed by automatic annotation (unreviewed entries).

Member: UDP-glucose--hexose-1-phosphate uridylyltransferase (EC 2.7.7.12). Genes: BCV70DRAFT_32669 (A0A317XJN5)
  alpha-D-galactose 1-phosphate + UDP-alpha-D-glucose = alpha-D-glucose 1-phosphate + UDP-alpha-D-galactose [RHEA:13989]
Member: UDP-glucose 4-epimerase (EC 5.1.3.2). Genes: BCV70DRAFT_43219 (A0A317XI18)
  UDP-alpha-D-glucose = UDP-alpha-D-galactose [RHEA:22168]
